Organism: Amborella trichopoda
Source: MapMan bin assignment (PLAZA 5.0)

Genes assigned to this bin (5):
ATR0043G030, ATR0048G041, ATR0579G166, ATR0559G317, ATR0681G350

MapMan bin: Cytoskeleton organisation > microfilament network > actin polymerisation > actin-depolymerizing factor (ADF)
Identifier: 20.2.2.8
Parent bin: Cytoskeleton organisation > microfilament network > actin polymerisation
